A KEGG organism pathway
Organism: Actinomyces respiraculi (Prokaryotes > Bacteria > Actinomycetota > Actinomyces)
The steps and any description are KEGG's general ones. This genome's genes are matched to them by orthology.

Reaction sequence 1 (genes listed for only part of it):
Step 1: CO2 + D-Ribulose 1,5-bisphosphate => 3-Phospho-D-glycerate. Reaction R00024. No gene is listed for this step.
Step 2: 3-Phospho-D-glycerate => 3-Phospho-D-glyceroyl phosphate. ATP + 3-Phospho-D-glycerate <=> ADP + 3-Phospho-D-glyceroyl phosphate (R01512, EC 2.7.2.3). Catalysed by phosphoglycerate kinase: ID810_06530.
Step 3: 3-Phospho-D-glyceroyl phosphate => D-Glyceraldehyde 3-phosphate. D-Glyceraldehyde 3-phosphate + Orthophosphate + NAD+ <=> 3-Phospho-D-glyceroyl phosphate + NADH + H+ (R01061, EC 1.2.1.12). Catalysed by glyceraldehyde 3-phosphate dehydrogenase (phosphorylating): gap (ID810_06535).
Step 4: D-Glyceraldehyde 3-phosphate <=> Glycerone phosphate (R01015, EC 5.3.1.1). Catalysed by triosephosphate isomerase (TIM): ID810_06525.
Step 5: D-Glyceraldehyde 3-phosphate + Glycerone phosphate => D-Fructose 1,6-bisphosphate. D-Fructose 1,6-bisphosphate <=> Glycerone phosphate + D-Glyceraldehyde 3-phosphate (R01068, EC 4.1.2.13). Catalysed by fructose-bisphosphate aldolase, class II: ID810_01030, fbaA (ID810_10775).
Step 6: D-Fructose 1,6-bisphosphate => D-Fructose 6-phosphate. Reaction R00762. No gene is listed for this step.
Step 7: D-Fructose 6-phosphate + D-Glyceraldehyde 3-phosphate <=> D-Erythrose 4-phosphate + D-Xylulose 5-phosphate (R01067, EC 2.2.1.1). Catalysed by transketolase: ID810_08820, ID810_08825, ID810_10145.
Step 8: D-Erythrose 4-phosphate + Glycerone phosphate => Sedoheptulose 1,7-bisphosphate. Sedoheptulose 1,7-bisphosphate <=> Glycerone phosphate + D-Erythrose 4-phosphate (R01829, EC 4.1.2.13). Catalysed by fructose-bisphosphate aldolase, class II: ID810_01030, fbaA.
Step 9: From the product of step 7: D-Erythrose 4-phosphate + D-Fructose 6-phosphate => Sedoheptulose 7-phosphate + D-Glyceraldehyde 3-phosphate. Sedoheptulose 7-phosphate + D-Glyceraldehyde 3-phosphate <=> D-Erythrose 4-phosphate + D-Fructose 6-phosphate (R08575, EC 2.2.1.2). Catalysed by transaldolase: ID810_09165.
Step 10: From the product of step 8: Sedoheptulose 1,7-bisphosphate => Sedoheptulose 7-phosphate. Reaction R01845. No gene is listed for this step.
Step 11: Sedoheptulose 7-phosphate + D-Glyceraldehyde 3-phosphate <=> D-Ribose 5-phosphate + D-Xylulose 5-phosphate (R01641, EC 2.2.1.1). Catalysed by transketolase: ID810_08820, ID810_08825, ID810_10145.
Step 12: D-Ribose 5-phosphate <=> D-Ribulose 5-phosphate (R01056, EC 5.3.1.6). Catalysed by ribose 5-phosphate isomerase B: ID810_04310.
Step 13: From the product of step 11: D-Xylulose 5-phosphate => D-Ribulose 5-phosphate. D-Ribulose 5-phosphate <=> D-Xylulose 5-phosphate (R01529, EC 5.1.3.1). Catalysed by ribulose-phosphate 3-epimerase: rpe (ID810_06110).
Step 14: D-Ribulose 5-phosphate => D-Ribulose 1,5-bisphosphate. Reaction R01523. No gene is listed for this step.

Further reactions:
  Oxaloacetate => (S)-Malate. (S)-Malate + NAD+ <=> Oxaloacetate + NADH + H+ (R00342, EC 1.1.1.37). Catalysed by malate dehydrogenase: ID810_03240.
  Pyruvate => Phosphoenolpyruvate. ATP + Pyruvate + Orthophosphate <=> AMP + Phosphoenolpyruvate + Diphosphate (R00206, EC 2.7.9.1). Catalysed by pyruvate, orthophosphate dikinase: ID810_10435.

The pathway described above: Carbon fixation in photosynthetic organisms - Actinomyces respiraculi
KEGG pathway arep00710
Class: Metabolism > Energy metabolism
